Organism: Tauraco erythrolophus. Proteins placed by automatic annotation (unreviewed entries).

Member: glutathione gamma-glutamate hydrolase (EC 3.4.19.13); gamma-glutamyltransferase (EC 2.3.2.2). Genes: N340_03276 (A0A093C2Q8)
  an S-substituted glutathione + H2O = an S-substituted L-cysteinylglycine + L-glutamate [RHEA:59468]
  glutathione + H2O = L-cysteinylglycine + L-glutamate [RHEA:28807]
  an N-terminal (5-L-glutamyl)-[peptide] + an alpha-amino acid = 5-L-glutamyl amino acid + an N-terminal L-alpha-aminoacyl-[peptide] [RHEA:23904]
Member: glutathione gamma-glutamate hydrolase (EC 3.4.19.13); gamma-glutamyltransferase (EC 2.3.2.2); leukotriene-C4 hydrolase (EC 3.4.19.14). Genes: N340_02801 (A0A093D5T1)
  an S-substituted glutathione + H2O = an S-substituted L-cysteinylglycine + L-glutamate [RHEA:59468]
  glutathione + H2O = L-cysteinylglycine + L-glutamate [RHEA:28807]
  an N-terminal (5-L-glutamyl)-[peptide] + an alpha-amino acid = 5-L-glutamyl amino acid + an N-terminal L-alpha-aminoacyl-[peptide] [RHEA:23904]
  leukotriene C4 + H2O = leukotriene D4 + L-glutamate [RHEA:31563]
  S-[(2E,6E,10E)-geranylgeranyl]-L-glutathione + H2O = S-[(2E,6E,10E)-geranylgeranyl]-L-cysteinylglycine + L-glutamate [RHEA:65120]

Pathway: glutathione metabolism (sulfur metabolism) in Tauraco erythrolophus.
